A KEGG organism pathway
Organism: Flavobacterium cerinum (Prokaryotes > Bacteria > Bacteroidota > Flavobacterium)
Genes are placed on KEGG's reference pathway by orthology. The organism may not use every step.

Genes
NOX80_08520: 3'-5' exonuclease [K02342; EC 2.7.7.7]
NOX80_13215: 3'-5' exonuclease [K02342; EC 2.7.7.7]
NOX80_17285: exonuclease domain-containing protein [K02342; EC 2.7.7.7]
dnaE (NOX80_01555): DNA polymerase III subunit alpha [K02337; EC 2.7.7.7]
dnaX (NOX80_12830): DNA polymerase III subunit gamma/tau [K02343; EC 2.7.7.7]
NOX80_03730: DNA polymerase III subunit delta' [K02341; EC 2.7.7.7]
holA (NOX80_14520): DNA polymerase III subunit delta [K02340; EC 2.7.7.7]
dnaN (NOX80_12500): DNA polymerase III subunit beta [K02338; EC 2.7.7.7]
dnaB (NOX80_09010): replicative DNA helicase [K02314; EC 5.6.2.3]
dnaG (NOX80_00930): DNA primase [K02316; EC 2.7.7.101]
ssb (NOX80_02775): single-stranded DNA-binding protein [K03111]
ssb (NOX80_05255): single-stranded DNA-binding protein [K03111]
rnhA (NOX80_02665): ribonuclease HI [K03469; EC 3.1.26.4]
NOX80_00280: ribonuclease HII [K03470; EC 3.1.26.4]
polA (NOX80_05505): DNA polymerase I [K02335; EC 2.7.7.7]
ligA (NOX80_17390): NAD-dependent DNA ligase LigA [K01972; EC 6.5.1.2]

Name of this pathway: DNA replication - Flavobacterium cerinum
KEGG pathway fcu03030
Class: Genetic Information Processing > Replication and repair

A complex network of interacting proteins and enzymes is required for DNA replication. Generally, DNA replication follows a multistep enzymatic pathway. At the DNA replication fork, a DNA helicase (DnaB or MCM complex) precedes the DNA synthetic machinery and unwinds the duplex parental DNA in cooperation with the SSB or RPA. On the leading strand, replication occurs continuously in a 5 to 3 direction, whereas on the lagging strand, DNA replication occurs discontinuously by synthesis and joining of short Okazaki fragments. In prokaryotes, the leading strand replication apparatus consists of a DNA polymerase (pol III core), a sliding clamp (beta), and a clamp loader (gamma delta complex). The DNA primase (DnaG) is needed to form RNA primers. Normally, during replication of the lagging-strand DNA template, an RNA primer is removed either by an RNase H or by the 5 to 3 exonuclease activity of DNA pol I, and the DNA ligase joins the Okazaki fragments. In eukaryotes, three DNA polymerases (alpha, delta, and epsilon) have been identified. DNA primase forms a permanent complex with DNA polymerase alpha. PCNA and RFC function as a clamp and a clamp loader. FEN 1 and RNase H1 remove the RNA from the Okazaki fragments and DNA ligase I joins the DNA.
